Organism: Chenopodium quinoa
Source: MapMan bin assignment (MapMan store resource 546)

Genes assigned to this bin (6):
aur62003557-ra, aur62015008-ra, aur62016209-ra, aur62017871-ra, aur62029114-ra, aur62039279-ra

MapMan bin: External stimuli response > light > red/far red light > phytochrome photoreceptor (PHY)
Identifier: 26.1.1.1
Parent bin: External stimuli response > light > red/far red light
